Pathway: Caprolactam degradation - Mycolicibacterium smegmatis MC2 155
KEGG pathway msm00930
Organism: Mycolicibacterium smegmatis MC2 155 (Prokaryotes > Bacteria > Actinomycetota > Mycolicibacterium)
Derived from the reference map by orthology, which does not show that the pathway is active here.
Class: Metabolism > Xenobiotics biodegradation and metabolism

[Reactions]
* Cyclohexanone => epsilon-Caprolactone. Cyclohexanone + Oxygen + NADPH + H+ <=> epsilon-Caprolactone + NADP+ + H2O (R02231, EC 1.14.13.22). Catalysed by cyclohexanone monooxygenase: MSMEG_2567, MSMEG_5625.
* epsilon-Caprolactone => 6-Hydroxyhexanoic acid. epsilon-Caprolactone + H2O <=> 6-Hydroxyhexanoic acid (R03751, EC 3.1.1.17, 3.1.1.83). Catalysed by gluconolactonase: MSMEG_1274; epsilon-lactone hydrolase: MSMEG_3010.
* Adipyl-CoA => 5-Carboxy-2-pentenoyl-CoA. Adipyl-CoA + FAD <=> 5-Carboxy-2-pentenoyl-CoA + FADH2 (R06943, EC 1.3.99.-). Catalysed by acyl-CoA dehydrogenase: MSMEG_2205.
* 5-Carboxy-2-pentenoyl-CoA => (3S)-3-Hydroxyadipyl-CoA. 5-Carboxy-2-pentenoyl-CoA + H2O <=> (3S)-3-Hydroxyadipyl-CoA (R06942, EC 4.2.1.17). Catalysed by enoyl-CoA hydratase: MSMEG_1048, MSMEG_2328, MSMEG_3139, MSMEG_4709, MSMEG_5277; 3-hydroxyacyl-CoA dehydrogenase / enoyl-CoA hydratase / 3-hydroxybutyryl-CoA epimerase: MSMEG_5720.
* (3S)-3-Hydroxyadipyl-CoA => 3-Oxoadipyl-CoA. (3S)-3-Hydroxyadipyl-CoA + NAD+ <=> 3-Oxoadipyl-CoA + NADH + H+ (R06941, EC 1.1.1.35). Catalysed by 3-hydroxyacyl-CoA dehydrogenase / enoyl-CoA hydratase / 3-hydroxybutyryl-CoA epimerase: MSMEG_5720.
* Cyclohexyl isocyanide => N-Cyclohexylformamide. N-Cyclohexylformamide <=> Cyclohexyl isocyanide + H2O (R05771, EC 4.2.1.103). Catalysed by cyclohexyl-isocyanide hydratase: MSMEG_3366.
* Cyclohexane => Cyclohexanol. Cyclohexane + Oxygen + NADH + H+ <=> Cyclohexanol + NAD+ + H2O (R06945, EC 1.14.15.3). Catalysed by alkane 1-monooxygenase: MSMEG_1839.

[Compounds on the reference map, across all species]
Cyclohexanone; Cyclohexylamine; Cyclohexanol; 2-Hydroxycyclohexan-1-one; N-(6-Aminohexanoyl)-6-aminohexanoate; epsilon-Caprolactone; 3-Oxoadipyl-CoA; 6-Aminohexanoate; Cyclohexylsulfamate; 6-Hydroxyhexan-6-olide; trans-1,2-Cyclohexanediol; 1,8-Diazacyclotetradecane-2,9-dione; Adipate semialdehyde; 6-Hydroxyhexanoic acid; Adipate; Cyclohexane-1,2-dione; epsilon-Caprolactam; Cyclohexane; N-Cyclohexylformamide; Cyclohexyl isocyanide; cis-1,2-Cyclohexanediol; Adipyl-CoA; 5-Carboxy-2-pentenoyl-CoA; (3S)-3-Hydroxyadipyl-CoA; [N-(6-Aminohexanoyl)]n; 6-Aminohexanoate cyclic oligomer

[Related pathways]
* Benzoate degradation
